EMBL GEMs Mycobacterium thermoresistibile ATCC 19527: genome-scale metabolic model of Mycobacterium thermoresistibile ATCC 19527
Built automatically with CarveMe from the RefSeq genome (Machado et al. 2018, PMID 30192979).

The model has 1262 reactions, 936 metabolites and 784 genes. Metabolites by compartment: cytosol 728, extracellular space 106, periplasm 102.
The model file names no subsystems; reactions are grouped by the subsystem or pathway that their identifiers have in BiGG, VMH, KEGG or MetaCyc, so a group may be only a fragment of its pathway.

Subsystems (reactions, genes):
- Cofactor and Prosthetic Group Biosynthesis: 113, 109
- Exchange and demand reactions: 107, 0
- Nucleotide Salvage Pathway: 87, 54
- Transport, Inner Membrane: 80, 30
- Alternate Carbon Metabolism: 73, 68
- Glycerophospholipid metabolism: 66, 20
- Cell Envelope Biosynthesis: 62, 48
- Transport: 56, 40
- Membrane Lipid Metabolism: 38, 32
- Arginine and proline metabolism: 27, 23
- Transport, Outer Membrane Porin: 26, 0
- Transport, extracellular: 26, 12
- Glycolysis / Gluconeogenesis: 22, 31
- Purine and Pyrimidine Biosynthesis: 20, 23
- Methionine Metabolism: 20, 14
- Tyrosine, Tryptophan, and Phenylalanine Metabolism: 20, 18
- Reactions with no subsystem: 19, 11
- Valine, leucine, and isoleucine metabolism: 17, 17
- Oxidative Phosphorylation: 17, 32
- Inorganic Ion Transport and Metabolism: 17, 6
- Pyruvate metabolism: 14, 15
- Citric Acid Cycle: 13, 18
- Threonine and Lysine Metabolism: 13, 16
- Folate Metabolism: 12, 13
- Histidine metabolism: 11, 10
- Membrane Metabolism: 10, 6
- Aromatic Compound degradation: 10, 9
- Fatty Acid Metabolism: 10, 8
- Pentose phosphate pathway: 10, 10
- Redox Metabolism: 9, 11
- Cysteine Metabolism: 8, 15
- Anaplerotic Reactions: 8, 8
- 4 hydroxyphenylacetate catabolism: 7, 7
- Alanine and Aspartate Metabolism: 7, 10
- Sulfur metabolism: 7, 4
- Glycine and Serine Metabolism: 7, 9
- Phosphate and sulfur: 7, 1
- Aromatic Compounds Degradation, B Ketoadipate pathway: 6, 2
- Vitamins and Cofactor Biosynthesis: 6, 4
- Lysine metabolism: 6, 5
- Fatty acid activation: 6, 12
- Lipids: 5, 4
- Carbohydrates and related molecules: 5, 1
- Nitrogen metabolism: 5, 4
- Putative Transporters: 5, 1
- Valine, leucine and isoleucine degradation: 5, 4
- Glutamate metabolism: 5, 6
- Transport, Outer Membrane: 5, 0
- Murein Recycling: 4, 2
- TCA cycle: 4, 6
- Polyprenyl Metabolism: 4, 1
- Central Metabolism: 4, 5
- Fatty Acid Degradation: 3, 10
- Propanoate metabolism: 3, 8
- Nucleotide Metabolism: 3, 3
- Purine metabolism: 3, 1
- Methylglyoxal Metabolism: 3, 6
- Membrane bioenergetics: 3, 2
- Glyoxylate Metabolism: 3, 2
- Glycine, serine, alanine, and threonine metabolism: 3, 3
- Murein Biosynthesis: 3, 4
- PHAs Metabolism: 2, 1
- Purine synthesis: 2, 1
- Amino Acid Metabolism: 2, 3
- Other Amino Acid Metabolism: 2, 3
- Glycine, serine and threonine metabolism: 2, 4
- Alternate Carbon and Nitrogen source, Amines and Polyamines Metabolism: 2, 3
- Pyrimidine metabolism: 2, 1
- Secondary transporters: 2, 0
- Glycerolipid metabolism: 2, 3
- Riboflavin metabolism: 2, 4
- Galactose metabolism: 2, 0
- Glyoxylate and dicarboxylate metabolism: 2, 4
- Glutathione metabolism: 2, 1
- Tyrosine metabolism: 2, 4
- Fructose and mannose metabolism: 2, 2
- Sugar Metabolism: 2, 2
- Energy Metabolism: 2, 2
- NAD Metabolism: 2, 1
- Biomass and maintenance functions: 2, 3
- Gluconeogenesis: 2, 4
- Respiration: 2, 2
- Cofactor Metabolism: 2, 2
- Benzoate degradation: 1, 2
- Urea cycle and metabolism of amino groups: 1, 1
- Aminosugars metabolism: 1, 1
- Nucleotides and nucleic acids: 1, 0
- Transport of unknown mechanism: 1, 0
- Thiamine metabolism: 1, 1
- IMP Biosynthesis: 1, 3
- Ubiquinone Biosynthesis: 1, 1
- Starch metabolism: 1, 1
- Folate biosynthesis: 1, 0
- UTP/CTP de novo Synthesis: 1, 1
- Fatty acid synthesis: 1, 0
- Methane metabolism: 1, 2
- Respiratory chain: 1, 2
- Glycolysis: 1, 0
- One carbon pool by folate: 1, 1
- Glycogen Metabolism: 1, 1
- Calvin cycle/Pentose phosphate pathway: 1, 0
- Butanoate metabolism: 1, 2
- Terpenoid backbone biosynthesis: 1, 1
- Channel-type facilitator: 1, 3
- Inositol phosphate metabolism: 1, 1
- 1 2 Propanediol Catabolism: 1, 1
- Inositol Metabolism: 1, 1
- Starch and sucrose metabolism: 1, 1
- Wood Ljungadhl Pathway: 1, 0
- Nicotinate and nicotinamide metabolism: 1, 1
- Other: 1, 0
- Nitrite metabolism: 1, 1
- CoA Biosynthesis: 1, 1
- Vitamin B6 metabolism: 1, 1
- Pyridoxine Metabolism: 1, 1
- Nucleotides: 1, 2
- Alanine, aspartate and glutamate metabolism: 1, 0
- Oxidoreduction of electron transfer metabolites: 1, 1
- Cofactor and Prosthetic Group Metabolism: 1, 4
- Amino acids and related molecules: 1, 1
- Tryptophan metabolism: 1, 2
- UREA CYCLE: 1, 3
- Aromatic Compounds Degradation, Toluene Pathway: 1, 0

Biomass reaction Biomass reaction: 0.000215957 10-Formyltetrahydrofolate + 0.497466 L-Alanine + 0.000215957 S-Adenosyl-L-methionine + 0.286451 L-Arginine + 0.233442 L-Asparagine + 0.233442 L-Aspartate + 52.4155 ATP + 0.00504062 Calcium + 0.00504062 Chloride + 0.000557809 Coenzyme A + 9.68419e-05 Co2+ + 0.129292 CTP + 0.000686609 Cu2+ + 0.0886878 L-Cysteine + 0.0253397 DATP + 0.0261638 DCTP + 0.0261638 DGTP + 0.0253397 DTTP + 0.000215957 Flavin adenine dinucleotide oxidized + 0.00650293 Fe2+ + 0.00756142 Fe3+ + 0.254849 L-Glutamine + 0.254849 L-Glutamate + 0.59329 Glycine + 0.208303 GTP + 47.0666 H2O + 0.0917461 L-Histidine + 0.281354 L-Isoleucine + 0.189029 Potassium + 0.436303 L-Leucine + 0.332324 L-Lysine + 0.148832 L-Methionine + 0.00840103 Magnesium + 0.000215957 5,10-Methylenetetrahydrofolate + 0.000669178 Mn2+ + 9.68419e-05 Menaquinol 8 + 0.00177318 Nicotinamide adenine dinucleotide + 0.000432883 Nicotinamide adenine dinucleotide phosphate + 0.179414 L-Phenylalanine + 0.214074 L-Proline + 0.000215957 Pyridoxal 5'-phosphate + 0.000215957 Riboflavin + 0.208977 L-Serine + 0.004201 Sulfate + 0.000215957 5,6,7,8-Tetrahydrofolate + 0.000215957 Thiamine diphosphate + 0.245675 L-Threonine + 0.0550478 L-Tryptophan + 0.133541 L-Tyrosine + 0.0968419 Undecaprenyl-diphospho-N-acetylmuramoyl-(N-acetylglucosamine)-L-ala-D-glu-meso-2,6-diaminopimeloyl-D-ala-D-ala + 0.139553 UTP + 0.409798 L-Valine + 0.000330231 Zinc => 52.2462 ADP + 52.2462 H+ + 52.242 Phosphate + 0.749462 Diphosphate